Organism: Calypte anna. Proteins placed by automatic annotation (unreviewed entries).

Member: cholesterol monooxygenase (side-chain-cleaving) (EC 1.14.15.6). Genes: N300_09869 (A0A091I8L1)
  6 reduced [adrenodoxin] + cholesterol + 3 O2 + 6 H(+) = 4-methylpentanal + pregnenolone + 6 oxidized [adrenodoxin] + 4 H2O [RHEA:35739]

Pathway: C21-steroid hormone metabolism (lipid metabolism) in Calypte anna.
